Organism: Dioscorea dumetorum
Source: MapMan bin assignment (PLAZA 5.0)

Purines (83):
DDU002G0125, DDU002G0196, DDU005G0004, DDU049G0558, DDU051G0020, DDU059G0185, DDU059G0206, DDU059G0370, DDU102G0008, DDU102G0156, DDU145G0008, DDU152G0031, DDU152G0059, DDU182G0013, DDU256G0018, DDU256G0132, DDU256G0472, DDU272G0345, DDU272G0437, DDU273G0193, DDU273G0227, DDU273G0329, DDU277G0017, DDU282G0012, DDU319G0014,
DDU320G0006, DDU343G0007, DDU344G0024, DDU359G0031, DDU388G0008, DDU394G0027, DDU394G0031, DDU407G0346, DDU430G0155, DDU440G0123, DDU445G0180, DDU463G0012, DDU479G0005, DDU479G0181, DDU491G0009, DDU501G0066, DDU506G0212, DDU509G0157, DDU509G0315, DDU526G0082, DDU550G0227, DDU556G0024, DDU556G0190, DDU556G0328, DDU556G0587,
DDU556G0729, DDU556G1047, DDU556G1104, DDU556G1109, DDU556G1234, DDU565G0076, DDU578G0011, DDU591G0004, DDU613G0669, DDU615G0023, DDU681G0210, DDU689G0267, DDU693G0466, DDU693G0541, DDU693G0568, DDU721G0003, DDU721G0011, DDU732G0009, DDU739G0029, DDU739G0333, DDU739G0630, DDU745G0011, DDU748G0020, DDU766G0008, DDU801G0297,
DDU801G0495, DDU848G0021, DDU852G0010, DDU869G0008, DDU879G0034, DDU879G0066, DDU879G0472, DDU893G0004

Pyrimidines (48):
DDU002G0034, DDU002G0109, DDU002G0248, DDU006G0013, DDU008G0014, DDU049G0204, DDU049G0388, DDU049G0455, DDU049G0521, DDU059G0413, DDU078G0004, DDU081G0003, DDU102G0191, DDU155G0008, DDU156G0004, DDU184G0014, DDU186G0011, DDU228G0002, DDU252G0001, DDU256G0249, DDU272G0437, DDU273G0276, DDU273G0305, DDU314G0153, DDU314G0302,
DDU314G0305, DDU324G0032, DDU360G0028, DDU439G0015, DDU440G0132, DDU474G0004, DDU477G0271, DDU524G0306, DDU556G1000, DDU597G0003, DDU613G0433, DDU613G0478, DDU613G0571, DDU613G0777, DDU693G0840, DDU709G0015, DDU739G0038, DDU743G0062, DDU775G0119, DDU782G0016, DDU793G0004, DDU897G0007, DDU900G0008

Deoxynucleotides (23):
DDU693G0117, DDU524G0421, DDU394G0017, DDU752G0005, DDU495G0002, DDU030G0001, DDU518G0034, DDU512G0159, DDU679G0020, DDU801G0051, DDU753G0014, DDU556G0479, DDU409G0040, DDU102G0215, DDU512G0133, DDU613G0798, DDU469G0099, DDU556G0382, DDU556G0668, DDU693G0112, DDU295G0006, DDU486G0116, DDU049G0193

MapMan bin: Nucleotide metabolism
Identifier: 6
Child terms with annotated genes: Nucleotide metabolism > purines (83); Nucleotide metabolism > pyrimidines (48); Nucleotide metabolism > deoxynucleotides (23)
